MapMan bin: Solute transport > carrier-mediated transport > DMT superfamily > NST-TPT group > nucleotide sugar transporter (GONST1/2/3/4)
Species: Fragaria vesca
Database: MapMan bin assignment (PLAZA 5.0)
Identifier: 24.2.1.1.4
Parent bin: Solute transport > carrier-mediated transport > DMT superfamily > NST-TPT group

Genes assigned to this bin (5):
FvH4_1g24340, FvH4_2g20640, FvH4_3g38300, FvH4_5g25930, FvH4_6g29120
